Pyrimidine metabolism in Xanthomonas phaseoli pv. manihotis str. CIO151
Subsystem of Xam_BiGG_minimal_media (davidoctaviobotero/Xpm_metabolic_model), a genome-scale metabolic model of Xanthomonas phaseoli pv. manihotis str. CIO151. It holds 4 reactions and 10 genes.
The model file names no subsystems; reactions are grouped by the subsystem or pathway that their identifiers have in BiGG, VMH, KEGG or MetaCyc, so a group may be only a fragment of its pathway.

- CTP C9H12N3O14P3 + H2O + H+ → UTP C9H11N2O15P3 + Ammonium in the cytosol. DCTP deaminase (EC 3.5.4.13), encoded by 1185660.4.peg.2648.
- H2O + 5,6-dihydrouracil → H+ + N-Carbamoyl-beta-alanine in the cytosol. Dihydropyrimidinase (EC 3.5.2.2), encoded by 1185660.4.peg.3381 or 1185660.4.peg.2778 or 1185660.4.peg.2895 or 1185660.4.peg.2831.
- H+ + IDP C10H11N4O11P2 + CMP C9H12N3O8P ⇌ Cytidine + ITP C10H11N4O14P3 in the cytosol. ITP:cytidine 5'-phosphotransferase (EC 2.7.1.48), encoded by 1185660.4.peg.2405.
- Oxidized thioredoxin + NADPH + H+ ⇌ NADP+ + Reduced thioredoxin in the cytosol. Thioredoxin-disulfide reductase, chloroplast (EC 1.6.4.5, 1.8.1.9), encoded by 1185660.4.peg.596 or 1185660.4.peg.1207 or 1185660.4.peg.1206 or 1185660.4.peg.2243.

Genes: 1185660.4.peg.2648, 1185660.4.peg.3381, 1185660.4.peg.2778, 1185660.4.peg.2895, 1185660.4.peg.2831, 1185660.4.peg.2405, 1185660.4.peg.596, 1185660.4.peg.1207, 1185660.4.peg.1206, 1185660.4.peg.2243